phaeogem Laminaria digitata MALE: 3,5-dichlorocatechol degradation
Organism: Laminaria digitata
3 reactions and 19 genes.

- 2-maleylacetate + NAD(P)H + H+ => NAD(P)+ + 3-oxoadipate in the cytosol. 3-oxoadipate:NAD+ oxidoreductase, encoded by L_digitata_M_contig133139_1_1 and L_digitata_M_contig122429_1_1 and L_digitata_M_contig66299_3_1.
- 2-chloro-cis-dienelactone + H2O => H+ + 2-chloromaleylacetate in the cytosol. rxn03801, encoded by (L_digitata_M_contig15655_1_1) or (L_digitata_M_contig6855_2_1) or (L_digitata_M_contig6078_1_2) or (L_digitata_M_contig89884_1_1) or (L_digitata_M_contig72302_1_1) or (L_digitata_M_contig82026_2_1) or (L_digitata_M_contig59391_2_1) or (L_digitata_M_contig97958_1_1) or (L_digitata_M_contig90457_2_1) or (L_digitata_M_contig148213_1_1) or (L_digitata_M_contig124034_1_1 and L_digitata_M_contig97958_1_1) or (L_digitata_M_contig43686_2_1 and L_digitata_M_contig131120_1_1) or (L_digitata_M_contig93860_2_1) or (L_digitata_M_contig152813_1_1) or (L_digitata_M_contig126455_2_1).
- 2-chloromaleylacetate + NAD(P)H + H+ => 5-chloro-3-oxoadipate + NAD(P)+ in the cytosol. rxn06904, encoded by L_digitata_M_contig133139_1_1 and L_digitata_M_contig122429_1_1 and L_digitata_M_contig66299_3_1.

Genes: L_digitata_M_contig133139_1_1, L_digitata_M_contig122429_1_1, L_digitata_M_contig66299_3_1, L_digitata_M_contig15655_1_1, L_digitata_M_contig6855_2_1, L_digitata_M_contig6078_1_2, L_digitata_M_contig89884_1_1, L_digitata_M_contig72302_1_1, L_digitata_M_contig82026_2_1, L_digitata_M_contig59391_2_1, L_digitata_M_contig97958_1_1, L_digitata_M_contig90457_2_1, L_digitata_M_contig148213_1_1, L_digitata_M_contig124034_1_1, L_digitata_M_contig43686_2_1, L_digitata_M_contig131120_1_1, L_digitata_M_contig93860_2_1, L_digitata_M_contig152813_1_1, L_digitata_M_contig126455_2_1